Pentose phosphate pathway in Pseudomonas nabeulensis

Class: Carbohydrate degradation. Proteins placed by automatic annotation (unreviewed entries).

Sub-pathway: D-ribose 5-phosphate from D-ribulose 5-phosphate (non-oxidative stage)
Step 1 of 1: ribose-5-phosphate isomerase (EC 5.3.1.6). Genes: rpiA (DYL61_13985, A0A4Z0B317)
  aldehydo-D-ribose 5-phosphate = D-ribulose 5-phosphate [RHEA:14657]

Sub-pathway: D-glyceraldehyde 3-phosphate and beta-D-fructose 6-phosphate from D-ribose 5-phosphate and D-xylulose 5-phosphate (non-oxidative stage)
Step 2 of 3: transaldolase (EC 2.2.1.2). Genes: tal (DYL61_00500, A0A4Z0BB74)
  D-sedoheptulose 7-phosphate + D-glyceraldehyde 3-phosphate = D-erythrose 4-phosphate + beta-D-fructose 6-phosphate [RHEA:17053]

Sub-pathway: D-ribulose 5-phosphate from D-glucose 6-phosphate (oxidative stage)
Step 1 of 3: glucose-6-phosphate dehydrogenase (NADP(+)) (EC 1.1.1.49); glucose-6-phosphate dehydrogenase [NAD(P)(+)] (EC 1.1.1.363). Genes: zwf (DYL61_20940, A0A4Z0AVE1), zwf (DYL61_19840, A0A4Z0AXT1)
  D-glucose 6-phosphate + NADP(+) = 6-phospho-D-glucono-1,5-lactone + NADPH + H(+) [RHEA:15841]
Step 2 of 3: 6-phosphogluconolactonase (EC 3.1.1.31). Genes: pgl (DYL61_20935, A0A4Z0AW48)
  6-phospho-D-glucono-1,5-lactone + H2O = 6-phospho-D-gluconate + H(+) [RHEA:12556]

Not placed at a step:
Other members. Genes: gnd (DYL61_19835, A0A4Z0AX62)
